FoF1-type ATP synthase in Temperatibacter marinus NBRC 110045

Genome GCF_031598375.1 (Alphaproteobacteria); 9 of 12 orthologous groups present.

- AtpA, FoF1-type ATP synthase, alpha subunit (COG0056; EC 7.1.2.2): QGN29_RS07650 (WP_310797259.1, 510 aa)
  ATP + H2O + 4 H(+)(in) = ADP + phosphate + 5 H(+)(out)
- AtpD, FoF1-type ATP synthase, beta subunit (COG0055; EC 7.1.2.2): QGN29_RS07660 (WP_310797261.1, 471 aa)
  ATP + H2O + 4 H(+)(in) = ADP + phosphate + 5 H(+)(out)
- AtpG, FoF1-type ATP synthase, gamma subunit (COG0224; EC 7.1.2.2): QGN29_RS07655 (WP_310797260.1, 297 aa)
  ATP + H2O + 4 H(+)(in) = ADP + phosphate + 5 H(+)(out)
- AtpH, FoF1-type ATP synthase, delta subunit (COG0712; EC 7.1.2.2): QGN29_RS07645 (WP_310797258.1, 186 aa)
  ATP + H2O + 4 H(+)(in) = ADP + phosphate + 5 H(+)(out)
- AtpC, FoF1-type ATP synthase, epsilon subunit (COG0355; EC 7.1.2.2): QGN29_RS07665 (WP_310797262.1, 135 aa)
  ATP + H2O + 4 H(+)(in) = ADP + phosphate + 5 H(+)(out)
- AtpB, FoF1-type ATP synthase, membrane subunit a (COG0356; EC 7.1.2.2): QGN29_RS10590 (WP_310797829.1, 249 aa)
  ATP + H2O + 4 H(+)(in) = ADP + phosphate + 5 H(+)(out)
- AtpF, FoF1-type ATP synthase, membrane subunit b or b' (COG0711; EC 7.1.2.2): QGN29_RS10600 (WP_310797831.1, 183 aa), QGN29_RS10605 (WP_310797832.1, 166 aa)
  ATP + H2O + 4 H(+)(in) = ADP + phosphate + 5 H(+)(out)
- AtpE, FoF1-type ATP synthase, membrane subunit c/Archaeal/vacuolar-type H+-ATPase, subunit K (COG0636; EC 7.1.2.2): QGN29_RS10595 (WP_310797830.1, 74 aa)
  ATP + H2O + 4 H(+)(in) = ADP + phosphate + 5 H(+)(out)
- AtpZ, FoF1-type ATP synthase AtpZ/Atp1/AtpQ subunit, putative Ca2+/Mg2+ transporter (COG5336; EC 7.1.2.2): QGN29_RS10585 (WP_310797828.1, 100 aa)
  ATP + H2O + 4 H(+)(in) = ADP + phosphate + 5 H(+)(out)
Not found in this genome: AtpI (COG3312), Atp1 (COG5756), AtpR (COG5757)
